Organism: Calamus simplicifolius
Source: MapMan bin assignment (PLAZA 5.0)

Genes assigned to this bin (11):
CALSI_Maker00027395, CALSI_Maker00025822, CALSI_Maker00025820, CALSI_Maker00018433, CALSI_Maker00019671, CALSI_Maker00032064, CALSI_Maker00000311, CALSI_Maker00027406, CALSI_Maker00045285, CALSI_Maker00033222, CALSI_Maker00032065

MapMan bin: Redox homeostasis > tocopherol biosynthesis > gamma-tocopherol methyltransferase (VTE4/TMT)
Identifier: 10.6.6
Parent bin: Redox homeostasis > tocopherol biosynthesis
